A KEGG organism pathway
Organism: Sphingomonas paludis CJ99 (Prokaryotes > Bacteria > Alphaproteobacteria > Sphingomonadales)
Derived from the reference map by orthology, which does not show that the pathway is active here.
Only part of this genome's gene assignments is listed here.

Genes
  dnaN (ACPVPU_02965): DNA polymerase III subunit beta [K02338; EC 2.7.7.7]
  recA (ACPVPU_07675): recombination protein RecA [K03553]
  recG (ACPVPU_11625): ATP-dependent DNA helicase RecG [K03655; EC 5.6.2.4]

The pathway described above: Homologous recombination - Sphingomonas paludis CJ99
KEGG pathway spaf03440
Class: Genetic Information Processing > Replication and repair
